Organism: Micromonospora violae. Proteins placed by automatic annotation (unreviewed entries).

Sub-pathway: chorismate from D-erythrose 4-phosphate and phosphoenolpyruvate
Step 1 of 7: 3-deoxy-7-phosphoheptulonate synthase (EC 2.5.1.54). Genes: EV382_3943 (A0A4Q7UHB2), EV382_3362 (A0A4Q7UKJ0)
  D-erythrose 4-phosphate + phosphoenolpyruvate + H2O = 7-phospho-2-dehydro-3-deoxy-D-arabino-heptonate + phosphate [RHEA:14717]
Step 2 of 7: 3-dehydroquinate synthase (EC 4.2.3.4). Genes: aroB (EV382_0862, A0A4Q7UCG1)
  7-phospho-2-dehydro-3-deoxy-D-arabino-heptonate = 3-dehydroquinate + phosphate [RHEA:21968]
Step 3 of 7: 3-dehydroquinate dehydratase (EC 4.2.1.10). Genes: aroQ (EV382_0863, A0A4Q7U9H9)
  3-dehydroquinate = 3-dehydroshikimate + H2O [RHEA:21096]
Step 5 of 7: shikimate kinase (EC 2.7.1.71). Genes: aroK (EV382_0859, A0A4Q7UBY8)
  shikimate + ATP = 3-phosphoshikimate + ADP + H(+) [RHEA:13121]
Step 6 of 7: 3-phosphoshikimate 1-carboxyvinyltransferase (EC 2.5.1.19). Genes: aroA (EV382_4152, A0A4V2FPH0)
  3-phosphoshikimate + phosphoenolpyruvate = 5-O-(1-carboxyvinyl)-3-phosphoshikimate + phosphate [RHEA:21256]
Step 7 of 7: chorismate synthase (EC 4.2.3.5). Genes: aroC (EV382_0858, A0A4Q7U9I1)
  5-O-(1-carboxyvinyl)-3-phosphoshikimate = chorismate + phosphate [RHEA:21020]

Pathway: chorismate biosynthesis (metabolic intermediate biosynthesis) in Micromonospora violae.
